5-phospho-alpha-D-ribose 1-diphosphate biosynthesis in Saliniradius amylolyticus

Class: Metabolic intermediate biosynthesis. Proteins placed by automatic annotation (unreviewed entries).

Sub-pathway: 5-phospho-alpha-D-ribose 1-diphosphate from D-ribose 5-phosphate (route I)
Step 1 of 1: ribose-phosphate diphosphokinase (EC 2.7.6.1). Genes: prpS (HMF8227_01008, A0A2S2E3B3)
  D-ribose 5-phosphate + ATP = 5-phospho-alpha-D-ribose 1-diphosphate + AMP + H(+) [RHEA:15609]
